One subsystem of EMBL GEMs Fervidicella metallireducens AeB, a genome-scale metabolic model of Fervidicella metallireducens AeB: 20 reactions and 28 genes.
The model file names no subsystems; reactions are grouped by the subsystem or pathway that their identifiers have in BiGG, VMH, KEGG or MetaCyc, so a group may be only a fragment of its pathway.

1. Enolase, EC 4.2.1.11
   D-Glycerate 2-phosphate <-> H2O + Phosphoenolpyruvate  (cytosol)
   Genes: WP_035378573.1

2. Pyruvate kinase, EC 2.7.1.40
   ADP + H+ + Phosphoenolpyruvate -> ATP + Pyruvate  (cytosol)
   Genes: WP_035379383.1

3. L-lactate dehydrogenase, EC 1.1.1.27
   L-Lactate + NAD+ <-> H+ + NADH + Pyruvate  (cytosol)
   Genes: WP_035378206.1

4. Glucose 6 phosphate isomerase, EC 5.3.1.9
   Beta D glucose 6 phosphate <-> D-Fructose 6-phosphate  (cytosol)

5. Phosphofructokinase, EC 2.7.1.11
   ATP + D-Fructose 6-phosphate -> ADP + D-Fructose 1,6-bisphosphate + H+  (cytosol)
   Genes: WP_035379385.1

6. Fructose-bisphosphate aldolase, EC 4.1.2.13
   D-Fructose 1,6-bisphosphate <-> Dihydroxyacetone phosphate + Glyceraldehyde 3-phosphate  (cytosol)
   Genes: WP_035378518.1 or WP_035381249.1

7. Triose-phosphate isomerase, EC 5.3.1.1
   Dihydroxyacetone phosphate <-> Glyceraldehyde 3-phosphate  (cytosol)
   Genes: WP_035378568.1 or WP_035378570.1

8. Glyceraldehyde-3-phosphate dehydrogenase, EC 1.2.1.59
   Glyceraldehyde 3-phosphate + NAD+ + Phosphate <-> 3-Phospho-D-glyceroyl phosphate + H+ + NADH  (cytosol)
   Genes: WP_035378567.1

9. Phosphoglycerate kinase, EC 2.7.2.3
   3-Phospho-D-glycerate + ATP <-> 3-Phospho-D-glyceroyl phosphate + ADP  (cytosol)
   Genes: WP_035378568.1

10. Fructose-bisphosphatase, EC 3.1.3.11
   D-Fructose 1,6-bisphosphate + H2O -> D-Fructose 6-phosphate + Phosphate  (cytosol)
   Genes: WP_035377172.1

11. Glucose-6-phosphate isomerase, EC 5.3.1.9
   D-Glucose 6-phosphate <-> D-Fructose 6-phosphate  (cytosol)
   Genes: WP_035380523.1

12. Glycine-cleavage complex, EC 1.8.1.4
   NAD+ + Dihydrolipolprotein -> H+ + NADH + Lipoylprotein  (cytosol)
   Genes: WP_035379173.1 and WP_035379175.1 and WP_035379177.1 and WP_035379178.1

13. Phosphoglycerate mutase, EC 5.4.2.12
   D-Glycerate 2-phosphate <-> 3-Phospho-D-glycerate  (cytosol)
   Genes: WP_035378571.1 or WP_035379825.1 or WP_035380702.1 or WP_035380825.1

14. Glucose-6-phosphate phosphatase, EC 3.1.3.9
   D-Glucose 6-phosphate + H2O -> D-Glucose + Phosphate  (cytosol)
   Genes: WP_035378380.1

15. Hexokinase (D-glucose:ATP), EC 2.7.1.2
   ATP + D-Glucose -> ADP + D-Glucose 6-phosphate + H+  (cytosol)
   Genes: WP_035379209.1

16. 1,4-alpha-glucan branching enzyme (glycogen -> bglycogen), EC 2.4.1.18
   Glycogen -> Branching glycogen  (cytosol)
   Genes: WP_084478306.1

17. Glycogen debranching enzyme (bglycogen -> glycogen), EC 2.4.1.18
   Branching glycogen -> Glycogen  (cytosol)

18. Glycogen phosphorylase
   Glycogen + Phosphate -> D-Glucose 1-phosphate  (cytosol)
   Genes: WP_035379785.1 or WP_035380911.1 or WP_084478306.1

19. Glucose-1-phosphate adenylyltransferase, EC 2.7.7.27
   ATP + D-Glucose 1-phosphate + H+ -> ADPglucose + Diphosphate  (cytosol)
   Genes: WP_035380905.1 or WP_035380907.1

20. Glycogen synthase (ADPGlc), EC 2.4.1.21
   ADPglucose -> ADP + Glycogen + H+  (cytosol)
   Genes: WP_035377111.1 or WP_035380909.1

Genes: WP_035378573.1, WP_035378518.1, WP_035381249.1, WP_035377172.1, WP_035378380.1, WP_035378567.1, WP_035379173.1, WP_035379175.1, WP_035379177.1, WP_035379178.1, WP_084478306.1, WP_035379785.1, WP_035380911.1, WP_035377111.1, WP_035380909.1, WP_035380905.1, WP_035380907.1, WP_035379209.1, WP_035378206.1, WP_035379385.1, WP_035380523.1, WP_035378568.1, WP_035378571.1, WP_035379825.1, WP_035380702.1, WP_035380825.1, WP_035379383.1, WP_035378570.1

Subsystem: Glycolysis / Gluconeogenesis